Lysine metabolism in Cesiribacter andamanensis AMV16
Subsystem of EMBL GEMs Cesiribacter andamanensis AMV16, a genome-scale metabolic model of Cesiribacter andamanensis AMV16. It holds 16 reactions and 7 genes.
The model file names no subsystems; reactions are grouped by the subsystem or pathway that their identifiers have in BiGG, VMH, KEGG or MetaCyc, so a group may be only a fragment of its pathway.

reaction | equation | compartment | EC | gene rule | PMID
Lysine oxygenase | L-Lysine + O2 -> CO2 + H+ + H2O + 5-Aminopentanamide | cytosol | 1.13.12.2 | - | -
APENTAMAH | H2O + 5-Aminopentanamide -> 5-Aminopentanoate + Ammonia | cytosol | 3.5.1.30 | - | -
5-aminopentanoate:2-oxoglutarate aminotransferase | 2-Oxoglutarate + 5-Aminopentanoate <-> L-Glutamate + 5-Oxopentanoate | cytosol | 2.6.1.48 | - | -
2 aminoadipate transaminase | L-Glutamate + 2 Oxoadipate <-> 2-Oxoglutarate + L 2 Aminoadipate | cytosol | 2.6.1.39 | - | -
Glutarate-semialdehyde:NAD+ oxidoreductase | H2O + NAD+ + 5-Oxopentanoate -> 2 H+ + NADH + Glutarate | cytosol | 1.2.1.20 | WP_009193827.1 or WP_009194604.1 | -
Glutaryl-CoA synthetase | ATP + CoA + Glutarate -> ADP + Phosphate + Glutaryl-CoA | cytosol | 6.2.1.6 | WP_009195886.1 | -
Glutaryl-CoA dehydrogenase (citosol) | FAD + H+ + Glutaryl-CoA -> Crotonoyl-CoA + CO2 + FADH2 | cytosol | 1.3.99.7 | WP_009196575.1 | -
Lysine racemase | L-Lysine <-> D-Lysine | cytosol | 5.1.1.9 | - | -
D Lysinepyruvate aminotransferase | Pyruvate + D-Lysine <-> D-Alanine + 6-Amino-2-oxohexanoate | cytosol | - | - | -
PPD2CSPp spontaneous cyclization reaction | 6-Amino-2-oxohexanoate <-> H2O + Delta1-Piperideine-2-carboxylate | cytosol | - | - | -
L PipecolateNADP 2 oxidoreductase | H+ + NADPH + Delta1-Piperideine-2-carboxylate -> NADP+ + L-Pipecolate | cytosol | 1.5.1.21 | - | -
L Pipecolateoxygen 1 6 oxidoreductase | O2 + L-Pipecolate -> H+ + Hydrogen peroxide + 2,3,4,5-Tetrahydropyridine-2-carboxylate | cytosol | 1.5.3.7 | - | -
AAPSAS | H+ + H2O + 2,3,4,5-Tetrahydropyridine-2-carboxylate <-> L 2 Aminoadipate 6 semialdehyde | cytosol | 1.2.1.31, 1.4.1.18 | - | -
L-aminoadipate-semialdehyde dehydrogenase (NADH) | H2O + NAD+ + L 2 Aminoadipate 6 semialdehyde -> 2 H+ + NADH + L 2 Aminoadipate | cytosol | 1.2.1.31 | WP_009193528.1 | -
2 Oxoadipatelipoamde 2 oxidoreductase decarboxylating and acceptor succinylating | H+ + 2 Oxoadipate + Lipoamide -> CO2 + S-Glutaryldihydrolipoamide | cytosol | 1.2.4.2 | WP_009194410.1 | -
Glutaryl CoAdihydrolipoamide S succinyltransferase | CoA + S-Glutaryldihydrolipoamide -> Dihydrolipoamide + Glutaryl-CoA | cytosol | 2.3.1.61 | WP_009194409.1 | -